# Phenylalanine metabolism - Trachymyrmex cornetzi
KEGG pathway tcz00360
Organism: Trachymyrmex cornetzi (Eukaryotes > Animals > Insects > Hymenoptera)
Projected from a reference pathway through KEGG orthologs, so not all of it need apply to this organism.
Only part of this genome's gene assignments is listed here.
Class: Metabolism > Amino acid metabolism

## Reactions
Phenylpyruvate <=> L-Phenylalanine. L-Phenylalanine + 2-Oxoglutarate <=> Phenylpyruvate + L-Glutamate (R00694, EC 2.6.1.1, 2.6.1.5). Catalysed by tyrosine aminotransferase: Tat (108764574); aspartate aminotransferase, mitochondrial: Got2 (108763593).
Phenylacetaldehyde <=> Phenylacetic acid. Phenylacetaldehyde + NAD+ + H2O <=> Phenylacetic acid + NADH + H+ (R02536, EC 1.2.1.5). Catalysed by aldehyde dehydrogenase (NAD(P)+): Aldh-III (108762078).
Phenylacetaldehyde <=> Phenylacetic acid. Phenylacetaldehyde + NADP+ + H2O <=> Phenylacetic acid + NADPH + H+ (R02537, EC 1.2.1.5). Catalysed by aldehyde dehydrogenase (NAD(P)+): Aldh-III.
L-Phenylalanine => L-Tyrosine. Tetrahydrobiopterin + L-Phenylalanine + Oxygen <=> Dihydrobiopterin + L-Tyrosine + H2O (R01795, EC 1.14.16.1). Catalysed by phenylalanine-4-hydroxylase: Hn (108766233).
